androstenedione degradation in Oribacterium sp. NK2B42
Subsystem of Oribacterium_sp._NK2B42_[OrispNK2B42_FD]-draft (thh32/MiMiC2), a genome-scale metabolic model of Oribacterium sp. NK2B42. It holds 37 reactions and 4 genes.

- NAD + (S)-3-Hydroxybutyryl-CoA ⇌ H+ + NADH + Acetoacetyl-CoA in the cytosol. (S)-3-Hydroxybutanoyl-CoA:NAD+ oxidoreductase (EC 1.1.1.35), encoded by scaffold00002_26389_27306.
- NAD + (S)-3-Hydroxyhexadecanoyl-CoA ⇌ H+ + NADH + 3-Oxopalmitoyl-CoA in the cytosol. (S)-3-Hydroxyhexadecanoyl-CoA:NAD+ oxidoreductase (EC 1.1.1.35), encoded by scaffold00002_26389_27306.
- Acetyl-CoA + Myristoyl-CoA ⇌ CoA + 3-Oxopalmitoyl-CoA in the cytosol. myristoyl-CoA:acetylCoA C-myristoyltransferase (EC 2.3.1.16), encoded by scaffold00035_1655_468.
- NAD + (S)-3-Hydroxydodecanoyl-CoA ⇌ H+ + NADH + 3-Oxododecanoyl-CoA in the cytosol. (S)-3-Hydroxydodecanoyl-CoA:NAD+ oxidoreductase (EC 1.1.1.35), encoded by scaffold00002_26389_27306.
- Acetyl-CoA + Decanoyl-CoA ⇌ CoA + 3-Oxododecanoyl-CoA in the cytosol. Decanoyl-CoA:acetyl-CoA C-acyltransferase (EC 2.3.1.16), encoded by scaffold00035_1655_468.
- NAD + (S)-Hydroxydecanoyl-CoA ⇌ H+ + NADH + 3-Oxodecanoyl-CoA in the cytosol. (S)-Hydroxydecanoyl-CoA:NAD+ oxidoreductase (EC 1.1.1.35), encoded by scaffold00002_26389_27306.
- Acetyl-CoA + Octanoyl-CoA ⇌ CoA + 3-Oxodecanoyl-CoA in the cytosol. Octanoyl-CoA:acetyl-CoA C-acyltransferase (EC 2.3.1.16), encoded by scaffold00035_1655_468.
- NAD + (S)-Hydroxyoctanoyl-CoA ⇌ H+ + NADH + 3-Oxooctanoyl-CoA in the cytosol. (S)-Hydroxyoctanoyl-CoA:NAD+ oxidoreductase (EC 1.1.1.35), encoded by scaffold00002_26389_27306.
- Acetyl-CoA + Hexanoyl-CoA ⇌ CoA + 3-Oxooctanoyl-CoA in the cytosol. Hexanoyl-CoA:acetyl-CoA C-acyltransferase (EC 2.3.1.16), encoded by scaffold00035_1655_468.
- NAD + (S)-Hydroxyhexanoyl-CoA ⇌ H+ + NADH + 3-Oxohexanoyl-CoA in the cytosol. (S)-Hydroxyhexanoyl-CoA:NAD+ oxidoreductase (EC 1.1.1.35), encoded by scaffold00002_26389_27306.
- Acetyl-CoA + Butyryl-CoA ⇌ CoA + 3-Oxohexanoyl-CoA in the cytosol. butanoyl-CoA:acetyl-CoA C-butanoyltransferase (EC 2.3.1.16), encoded by scaffold00035_1655_498.
- NAD + 3alpha,7alpha,24-Trihydroxy-5beta-cholestanoyl-CoA ⇌ H+ + NADH + 3alpha,7alpha-Dihydroxy-5beta-24-oxocholestanoyl-CoA in the cytosol. 3alpha,7alpha,24-trihydroxy-5beta-cholestanoyl-CoA:NAD+ oxidoreductase (EC 1.1.1.35), encoded by scaffold00002_26389_27306.
- CoA + 3alpha,7alpha-Dihydroxy-5beta-24-oxocholestanoyl-CoA → Propionyl-CoA + Chenodeoxyglycocholoyl-CoA in the cytosol. acetyl-CoA C-acyltransferase, putative / 3-ketoacyl-CoA thiolase, putative (EC 2.3.1.16), encoded by scaffold00035_1655_468.
- Acetyl-CoA + Propionyl-CoA ⇌ CoA + 2-Methylacetoacetyl-CoA in the cytosol. acetyl-CoA:propanoyl-CoA 2-C-acetyltransferase (EC 2.3.1.16), encoded by scaffold00035_1655_468.
- NAD + 3alpha,7alpha,12alpha,24-Tetrahydroxy-5beta-cholestanoyl-CoA ⇌ H+ + NADH + 3alpha,7alpha,12alpha-Trihydroxy-5beta-24-oxocholestanoyl-CoA in the cytosol. 3alpha,7alpha,12alpha,24-tetrahydroxy-5beta-cholestanoyl-CoA:NAD+ oxidoreductase (EC 1.1.1.35), encoded by scaffold00002_26389_27306.
- NAD + (24R,25R)-3alpha,7alpha,12alpha,24-Tetrahydroxy-5beta-cholestan-26- oyl-CoA ⇌ H+ + NADH + 3alpha,7alpha,12alpha-Trihydroxy-5beta-24-oxocholestanoyl-CoA in the cytosol. 3alpha,7alpha,12alpha,24-tetrahydroxy-5beta-cholestanoyl-CoA:NAD+ oxidoreductase (EC 1.1.1.35), encoded by scaffold00002_26389_27306.
- CoA + Benzoyl acetyl-CoA ⇌ H+ + Acetyl-CoA + Benzoyl-CoA in the cytosol. rxn03796 (EC 2.3.1.16), encoded by scaffold00035_1655_468.
- Acetyl-CoA + Acyl-CoA ⇌ CoA + 3-Oxoacyl-CoA in the cytosol. Acyl-CoA:acetyl-CoA C-acyltransferase (EC 2.3.1.16), encoded by scaffold00035_1655_468.
- NAD + (S)-3-Hydroxyacyl-CoA ⇌ H+ + NADH + 3-Oxoacyl-CoA in the cytosol. (3S)-3-Hydroxyacyl-CoA:NAD+ oxidoreductase (EC 1.1.1.35), encoded by scaffold00002_26389_27306.
- Acetyl-CoA + Lauroyl-CoA ⇌ CoA + 3-Oxotetradecanoyl-CoA in the cytosol. Lauroyl-CoA:acetyl-CoA C-acyltransferase (EC 2.3.1.16), encoded by scaffold00035_1655_468.
- H+ + NADH + 3-Oxotetradecanoyl-CoA → NAD + (S)-3-Hydroxytetradecanoyl-CoA in the cytosol. (S)-3-Hydroxytetradecanoyl-CoA:NAD+ oxidoreductase (EC 1.1.1.35), encoded by scaffold00002_26389_27306.
- Acetyl-CoA + OPC6-CoA ⇌ CoA + 3-Oxo-OPC8-CoA in the cytosol. rxn07681 (EC 2.3.1.16), encoded by scaffold00035_1655_468.
- NAD + 3-Hydroxy-OPC8-CoA ⇌ H+ + NADH + 3-Oxo-OPC8-CoA in the cytosol. rxn07680 (EC 1.1.1.35), encoded by scaffold00002_26389_27306.
- Acetyl-CoA + OPC4-CoA ⇌ CoA + 3-Oxo-OPC6-CoA in the cytosol. rxn07685 (EC 2.3.1.16), encoded by scaffold00035_1655_468.
- NAD + 3-Hydroxy-OPC6-CoA ⇌ H+ + NADH + 3-Oxo-OPC6-CoA in the cytosol. rxn07684 (EC 1.1.1.35), encoded by scaffold00002_26389_27306.
- Acetyl-CoA + (+)-7-Isojasmonic acid CoA ⇌ CoA + 3-Oxo-OPC4-CoA in the cytosol. rxn07689 (EC 2.3.1.16), encoded by scaffold00035_1655_468.
- NAD + 3-Hydroxy-OPC4-CoA ⇌ H+ + NADH + 3-Oxo-OPC4-CoA in the cytosol. rxn07688 (EC 1.1.1.35), encoded by scaffold00002_26389_27306.
- Acetyl-CoA + (4Z,7Z,10Z,13Z,16Z,19Z)-Docosahexaenoyl-CoA ⇌ CoA + (6Z,9Z,12Z,15Z,18Z,21Z)-3-Oxotetracosahexa-6,9,12,15,18,21-enoyl-CoA in the cytosol. rxn07727 (EC 2.3.1.16), encoded by scaffold00035_1655_468.
- Acetyl-CoA + (4Z,7Z,10Z,13Z,16Z)-Docosapentaenoyl-CoA ⇌ CoA + (6Z,9Z,12Z,15Z,18Z)-3-Oxotetracosapenta-6,9,12,15,18-enoyl-CoA in the cytosol. rxn07743 (EC 2.3.1.16), encoded by scaffold00035_1655_468.
- CoA + 7-Methyl-3-oxo-6-octenoyl-CoA ⇌ Acetyl-CoA + 5-Methylhex-4-enoyl-CoA in the cytosol. 7-methyl-3-oxo-6-octenoyl-CoA:acetyl-CoA C-acyltransferase (EC 2.3.1.16), encoded by scaffold00035_1655_468.
- CoA + 5-Methyl-3-oxo-4-hexenoyl-CoA ⇌ H+ + Acetyl-CoA + Dimethylacryloyl-CoA in the cytosol. 3-methylcrotonyl-CoA:acetyl-CoA C-acyltransferase (EC 2.3.1.16), encoded by scaffold00035_1655_468.
- NAD + (Hydroxymethylphenyl)succinyl-CoA ⇌ H+ + NADH + Benzoylsuccinyl-CoA in the cytosol. (3S)-3-Hydroxyacyl-CoA:NAD+ oxidoreductase (EC 1.1.1.35), encoded by scaffold00002_26389_27306.
- H+ + NADH + 3-Oxoadipyl-CoA → NAD + (3S)-3-Hydroxyadipyl-CoA in the cytosol. (S)-3-hydroxyacyl-CoA:NAD+ oxidoreductase (EC 1.1.1.157), encoded by scaffold00002_26389_27306 or scaffold00061_8722_7895.
- NAD + 3-Hydroxy-5-methylhex-4-enoyl-CoA ⇌ H+ + NADH + 5-Methyl-3-oxo-4-hexenoyl-CoA in the cytosol. 3-hydroxy-5-methylhex-4-enoyl-CoA:NAD+ oxidoreductase (EC 1.1.1.35), encoded by scaffold00002_26389_27306.
- NAD + (S)-3-Hydroxyoctadecanoyl-CoA → H+ + NADH + 3-Oxostearoyl-CoA in the cytosol. 3-hydroxyacyl-CoA dehydrogenase (3-oxooctadecanoyl-CoA) (EC 1.1.1.35), encoded by scaffold00002_26389_27306.
- CoA + 3-Oxostearoyl-CoA → H+ + Acetyl-CoA + Palmitoyl-CoA in the cytosol. 3-ketoacyl-CoA thiolase (EC 2.3.1.16), encoded by scaffold00035_1655_468.
- NAD + (2R)-3-hydroxy-2-methylpropanoate ⇌ H+ + NADH + (2S)-2-methyl-3-oxopropanoate in the cytosol. 3-Hydroxy-2-methylpropanoate:NAD+ oxidoreductase (EC 1.1.1.35), encoded by scaffold00002_26389_27306.